Cell Envelope Biosynthesis in Bartonella rochalimae ATCC BAA 1498
Subsystem of EMBL GEMs Bartonella rochalimae ATCC BAA 1498, a genome-scale metabolic model of Bartonella rochalimae ATCC BAA 1498. It holds 93 reactions and 26 genes.
The model file names no subsystems; reactions are grouped by the subsystem or pathway that their identifiers have in BiGG, VMH, KEGG or MetaCyc, so a group may be only a fragment of its pathway.

- Acetoacetyl-ACP + H+ + NADPH <-> (3R)-3-Hydroxyacyl-[acyl-carrier protein] + NADP+ in the cytosol. 3-oxoacyl-[acyl-carrier-protein] reductase (n-C4:0) (EC 1.1.1.100), encoded by WP_035007244.1 or WP_035007264.1.
- (3R)-3-Hydroxyacyl-[acyl-carrier protein] -> But-2-enoyl-[acyl-carrier protein] + H2O in the cytosol. 3-hydroxyacyl-[acyl-carrier-protein] dehydratase (n-C4:0) (EC 4.2.1.58), encoded by WP_035005555.1 or WP_035005988.1.
- But-2-enoyl-[acyl-carrier protein] + H+ + NADH -> Butyryl-ACP (n-C4:0ACP) + NAD+ in the cytosol. Enoyl-[acyl-carrier-protein] reductase (NADH) (n-C4:0) (EC 2.3.1.-), encoded by WP_035005553.1 or WP_035007079.1.
- Butyryl-ACP (n-C4:0ACP) + H+ + Malonyl-[acyl-carrier protein] -> 3-Oxohexanoyl-[acyl-carrier protein] + Acyl carrier protein + CO2 in the cytosol. 3-oxoacyl-[acyl-carrier-protein] synthase (n-C6:0) (EC 2.3.1.86), encoded by WP_035005554.1 or WP_035005929.1 or WP_035007266.1.
- 3-Oxohexanoyl-[acyl-carrier protein] + H+ + NADPH <-> (R)-3-Hydroxyhexanoyl-[acyl-carrier protein] + NADP+ in the cytosol. 3-oxoacyl-[acyl-carrier-protein] reductase (n-C6:0) (EC 2.3.1.86), encoded by WP_035007244.1 or WP_035007264.1.
- (R)-3-Hydroxyhexanoyl-[acyl-carrier protein] -> H2O + Trans-Hex-2-enoyl-[acyl-carrier protein] in the cytosol. 3-hydroxyacyl-[acyl-carrier-protein] dehydratase (n-C6:0) (EC 4.2.1.59), encoded by WP_035005555.1 or WP_035005988.1.
- H+ + NADH + Trans-Hex-2-enoyl-[acyl-carrier protein] -> Hexanoyl-ACP (n-C6:0ACP) + NAD+ in the cytosol. Enoyl-[acyl-carrier-protein] reductase (NADH) (n-C6:0) (EC 2.3.1.-), encoded by WP_035005553.1 or WP_035007079.1.
- H+ + Hexanoyl-ACP (n-C6:0ACP) + Malonyl-[acyl-carrier protein] -> 3-Oxooctanoyl-[acyl-carrier protein] + Acyl carrier protein + CO2 in the cytosol. 3-oxoacyl-[acyl-carrier-protein] synthase (n-C8:0) (EC 2.3.1.86), encoded by WP_035005554.1 or WP_035005929.1 or WP_035007266.1.
- 3-Oxooctanoyl-[acyl-carrier protein] + H+ + NADPH <-> (R)-3-Hydroxyoctanoyl-[acyl-carrier protein] + NADP+ in the cytosol. 3-oxoacyl-[acyl-carrier-protein] reductase (n-C8:0) (EC 2.3.1.86), encoded by WP_035007244.1 or WP_035007264.1.
- (R)-3-Hydroxyoctanoyl-[acyl-carrier protein] -> H2O + Trans-Oct-2-enoyl-[acyl-carrier protein] in the cytosol. 3-hydroxyacyl-[acyl-carrier-protein] dehydratase (n-C8:0) (EC 4.2.1.59), encoded by WP_035005555.1 or WP_035005988.1.
- H+ + NADH + Trans-Oct-2-enoyl-[acyl-carrier protein] -> NAD+ + Octanoyl-ACP (n-C8:0ACP) in the cytosol. Enoyl-[acyl-carrier-protein] reductase (NADH) (n-C8:0) (EC 2.3.1.-), encoded by WP_035005553.1 or WP_035007079.1.
- H+ + Malonyl-[acyl-carrier protein] + Octanoyl-ACP (n-C8:0ACP) -> 3-Oxodecanoyl-[acyl-carrier protein] + Acyl carrier protein + CO2 in the cytosol. 3-oxoacyl-[acyl-carrier-protein] synthase (n-C10:0) (EC 2.3.1.86), encoded by WP_035005554.1 or WP_035005929.1 or WP_035007266.1.
- 3-Oxodecanoyl-[acyl-carrier protein] + H+ + NADPH <-> (R)-3-Hydroxydecanoyl-[acyl-carrier protein] + NADP+ in the cytosol. 3-oxoacyl-[acyl-carrier-protein] reductase (n-C10:0) (EC 2.3.1.86), encoded by WP_035007244.1 or WP_035007264.1.
- (R)-3-Hydroxydecanoyl-[acyl-carrier protein] -> H2O + Trans-Dec-2-enoyl-[acyl-carrier protein] in the cytosol. 3-hydroxyacyl-[acyl-carrier-protein] dehydratase (n-C10:0) (EC 4.2.1.59), encoded by WP_035005555.1 or WP_035005988.1.
- H+ + NADH + Trans-Dec-2-enoyl-[acyl-carrier protein] -> Decanoyl-ACP (n-C10:0ACP) + NAD+ in the cytosol. Enoyl-[acyl-carrier-protein] reductase (NADH) (n-C10:0) (EC 2.3.1.-), encoded by WP_035005553.1 or WP_035007079.1.
- Decanoyl-ACP (n-C10:0ACP) + H+ + Malonyl-[acyl-carrier protein] -> 3-Oxododecanoyl-[acyl-carrier protein] + Acyl carrier protein + CO2 in the cytosol. 3-oxoacyl-[acyl-carrier-protein] synthase (n-C12:0) (EC 2.3.1.86), encoded by WP_035005554.1 or WP_035005929.1 or WP_035007266.1.
- 3-Oxododecanoyl-[acyl-carrier protein] + H+ + NADPH <-> (R)-3-Hydroxydodecanoyl-[acyl-carrier protein] + NADP+ in the cytosol. 3-oxoacyl-[acyl-carrier-protein] reductase (n-C12:0) (EC 2.3.1.86), encoded by WP_035007244.1 or WP_035007264.1.
- (R)-3-Hydroxydodecanoyl-[acyl-carrier protein] -> H2O + Trans-Dodec-2-enoyl-[acyl-carrier protein] in the cytosol. 3-hydroxyacyl-[acyl-carrier-protein] dehydratase (n-C12:0) (EC 4.2.1.59), encoded by WP_035005555.1 or WP_035005988.1.
- H+ + NADH + Trans-Dodec-2-enoyl-[acyl-carrier protein] -> Dodecanoyl-ACP (n-C12:0ACP) + NAD+ in the cytosol. Enoyl-[acyl-carrier-protein] reductase (NADH) (n-C12:0) (EC 2.3.1.-), encoded by WP_035005553.1 or WP_035007079.1.
- Dodecanoyl-ACP (n-C12:0ACP) + H+ + Malonyl-[acyl-carrier protein] -> 3-Oxotetradecanoyl-[acyl-carrier protein] + Acyl carrier protein + CO2 in the cytosol. 3-oxoacyl-[acyl-carrier-protein] synthase (n-C14:0) (EC 2.3.1.86), encoded by WP_035005554.1 or WP_035005929.1 or WP_035007266.1.
- 3-Oxotetradecanoyl-[acyl-carrier protein] + H+ + NADPH <-> (R)-3-Hydroxytetradecanoyl-[acyl-carrier protein] + NADP+ in the cytosol. 3-oxoacyl-[acyl-carrier-protein] reductase (n-C14:0) (EC 2.3.1.86), encoded by WP_035007244.1 or WP_035007264.1.
- (R)-3-Hydroxytetradecanoyl-[acyl-carrier protein] -> H2O + Trans-Tetradec-2-enoyl-[acyl-carrier protein] in the cytosol. 3-hydroxyacyl-[acyl-carrier-protein] dehydratase (n-C14:0) (EC 4.2.1.59), encoded by WP_035005555.1 or WP_035005988.1.
- H+ + NADH + Trans-Tetradec-2-enoyl-[acyl-carrier protein] -> Myristoyl-ACP (n-C14:0ACP) + NAD+ in the cytosol. Enoyl-[acyl-carrier-protein] reductase (NADH) (n-C14:0) (EC 2.3.1.-), encoded by WP_035005553.1 or WP_035007079.1.
- H+ + Malonyl-[acyl-carrier protein] + Myristoyl-ACP (n-C14:0ACP) -> 3-Oxohexadecanoyl-[acyl-carrier protein] + Acyl carrier protein + CO2 in the cytosol. 3-oxoacyl-[acyl-carrier-protein] synthase (n-C16:0) (EC 2.3.1.86), encoded by WP_035005554.1 or WP_035005929.1 or WP_035007266.1.
- 3-Oxohexadecanoyl-[acyl-carrier protein] + H+ + NADPH <-> R-3-hydroxypalmitoyl-[acyl-carrier protein] + NADP+ in the cytosol. 3-oxoacyl-[acyl-carrier-protein] reductase (n-C16:0) (EC 2.3.1.86), encoded by WP_035007244.1 or WP_035007264.1.
- R-3-hydroxypalmitoyl-[acyl-carrier protein] -> H2O + Trans-Hexadec-2-enoyl-[acyl-carrier protein] in the cytosol. 3-hydroxyacyl-[acyl-carrier-protein] dehydratase (n-C16:0) (EC 4.2.1.59), encoded by WP_035005555.1 or WP_035005988.1.
- H+ + NADH + Trans-Hexadec-2-enoyl-[acyl-carrier protein] -> NAD+ + Palmitoyl-ACP (n-C16:0ACP) in the cytosol. Enoyl-[acyl-carrier-protein] reductase (NADH) (n-C16:0) (EC 1.3.1.9), encoded by WP_035005553.1 or WP_035007079.1.
- H+ + Malonyl-[acyl-carrier protein] + Palmitoyl-ACP (n-C16:0ACP) -> 3-Oxooctadecanoyl-[acyl-carrier protein] + Acyl carrier protein + CO2 in the cytosol. 3-oxoacyl-[acyl-carrier-protein] synthase (n-C18:0) (EC 2.3.1.41), encoded by WP_035005554.1 or WP_035005929.1 or WP_035007266.1.
- 3-Oxooctadecanoyl-[acyl-carrier protein] + H+ + NADPH <-> (R)-3-Hydroxyoctadecanoyl-[acyl-carrier protein] + NADP+ in the cytosol. 3-oxoacyl-[acyl-carrier-protein] reductase (n-C18:0) (EC 1.1.1.100), encoded by WP_035007244.1 or WP_035007264.1.
- (R)-3-Hydroxyoctadecanoyl-[acyl-carrier protein] -> H2O + Trans-octadec-2-enoyl-[acyl-carrier protein] in the cytosol. 3-hydroxyacyl-[acyl-carrier-protein] dehydratase (n-C18:0) (EC 4.2.1.61), encoded by WP_035005555.1 or WP_035005988.1.
- H+ + NADH + Trans-octadec-2-enoyl-[acyl-carrier protein] -> NAD+ + Octadecanoyl-ACP (n-C18:0ACP) in the cytosol. Enoyl-[acyl-carrier-protein] reductase (NADH) (n-C18:0) (EC 1.3.1.9), encoded by WP_035005553.1 or WP_035007079.1.
- H+ + NADPH + Trans-octadec-2-enoyl-[acyl-carrier protein] -> NADP+ + Octadecanoyl-ACP (n-C18:0ACP) in the cytosol. Enoyl-[acyl-carrier-protein] reductase (NADPH) (n-C18:0) (EC 1.3.1.10), encoded by WP_035005553.1 or WP_035007079.1.
- Acyl carrier protein + ATP + Tetradecenoate (n-C14:1) -> AMP + Diphosphate + Cis-tetradec-7-enoyl-[acyl-carrier protein] (n-C14:1) in the cytosol. Acyl-[acyl-carrier-protein] synthetase  (n-C14:1) (EC 6.2.1.20), no gene assigned.
- H+ + Malonyl-[acyl-carrier protein] + Cis-tetradec-7-enoyl-[acyl-carrier protein] (n-C14:1) -> 3-oxo-cis-palm-9-eoyl-[acyl-carrier protein] + Acyl carrier protein + CO2 in the cytosol. 3-oxoacyl-[acyl-carrier-protein] synthase (n-C16:1) (EC 2.3.1.41), encoded by WP_035005554.1 or WP_035005929.1 or WP_035007266.1.
- 3-oxo-cis-palm-9-eoyl-[acyl-carrier protein] + H+ + NADPH -> (R)-3-hydroxy-cis-palm-9-eoyl-[acyl-carrier protein] + NADP+ in the cytosol. 3-oxoacyl-[acyl-carrier-protein] reductase (n-C16:1) (EC 1.1.1.100), encoded by WP_035007244.1 or WP_035007264.1.
- (R)-3-hydroxy-cis-palm-9-eoyl-[acyl-carrier protein] -> H2O + Trans-3-cis-9-palmitoleoyl-[acyl-carrier protein] in the cytosol. 3-hydroxyacyl-[acyl-carrier-protein] dehydratase (n-C16:1) (EC 4.2.1.61), encoded by WP_035005555.1 or WP_035005988.1.
- H+ + NADH + Trans-3-cis-9-palmitoleoyl-[acyl-carrier protein] -> Cis-hexadec-9-enoyl-[acyl-carrier protein] (n-C16:1) + NAD+ in the cytosol. Enoyl-[acyl-carrier-protein] reductase (NADH) (n-C16:1) (EC 1.3.1.9), encoded by WP_035005553.1 or WP_035007079.1.
- H+ + Cis-hexadec-9-enoyl-[acyl-carrier protein] (n-C16:1) + Malonyl-[acyl-carrier protein] -> 3-oxo-cis-vacc-11-enoyl-[acyl-carrier protein] + Acyl carrier protein + CO2 in the cytosol. 3-oxoacyl-[acyl-carrier-protein] synthase (n-C18:1) (EC 2.3.1.179), encoded by WP_035005554.1 or WP_035005929.1 or WP_035007266.1.
- 3-oxo-cis-vacc-11-enoyl-[acyl-carrier protein] + H+ + NADPH -> (R)-3-hydroxy-cis-vacc-11-enoyl-[acyl-carrier protein] + NADP+ in the cytosol. 3-oxoacyl-[acyl-carrier-protein] reductase (n-C18:1) (EC 1.1.1.100), encoded by WP_035007244.1 or WP_035007264.1.
- (R)-3-hydroxy-cis-vacc-11-enoyl-[acyl-carrier protein] -> H2O + Trans-3-cis-11-vacceoyl-[acyl-carrier protein] in the cytosol. 3-hydroxyacyl-[acyl-carrier-protein] dehydratase (n-C18:1) (EC 4.2.1.61), encoded by WP_035005555.1 or WP_035005988.1.
- H+ + NADH + Trans-3-cis-11-vacceoyl-[acyl-carrier protein] -> NAD+ + Cis-octadec-11-enoyl-[acyl-carrier protein] (n-C18:1) in the cytosol. Enoyl-[acyl-carrier-protein] reductase (NADH) (n-C18:1) (EC 1.3.1.9), encoded by WP_035005553.1 or WP_035007079.1.
- H+ + NADPH + Trans-3-cis-11-vacceoyl-[acyl-carrier protein] -> NADP+ + Cis-octadec-11-enoyl-[acyl-carrier protein] (n-C18:1) in the cytosol. Enoyl-[acyl-carrier-protein] reductase (NADPH) (n-C18:1) (EC 1.3.1.10), encoded by WP_035005553.1 or WP_035007079.1.
- Acyl carrier protein + ATP + Hexadecanoate (n-C16:0) -> AMP + Palmitoyl-ACP (n-C16:0ACP) + Diphosphate in the cytosol. Acyl-[acyl-carrier-protein] synthetase  (n-C16:0) (EC 6.2.1.20), no gene assigned.
- H+ + NADPH + Trans-3-cis-9-palmitoleoyl-[acyl-carrier protein] -> Cis-hexadec-9-enoyl-[acyl-carrier protein] (n-C16:1) + NADP+ in the cytosol. Enoyl-[acyl-carrier-protein] reductase (NADPH) (n-C16:1) (EC 1.3.1.10), encoded by WP_035005553.1 or WP_035007079.1.
- H+ + NADPH + Trans-Hexadec-2-enoyl-[acyl-carrier protein] -> NADP+ + Palmitoyl-ACP (n-C16:0ACP) in the cytosol. Enoyl-[acyl-carrier-protein] reductase (NADPH) (n-C16:0) (EC 1.3.1.10), encoded by WP_035005553.1 or WP_035007079.1.
- H+ + NADPH + Trans-Tetradec-2-enoyl-[acyl-carrier protein] -> Myristoyl-ACP (n-C14:0ACP) + NADP+ in the cytosol. Enoyl-[acyl-carrier-protein] reductase (NADPH) (n-C14:0) (EC 2.3.1.86), encoded by WP_035005553.1 or WP_035007079.1.
- H+ + NADPH + Trans-Dodec-2-enoyl-[acyl-carrier protein] -> Dodecanoyl-ACP (n-C12:0ACP) + NADP+ in the cytosol. Enoyl-[acyl-carrier-protein] reductase (NADPH) (n-C12:0) (EC 2.3.1.86), encoded by WP_035005553.1 or WP_035007079.1.
- H+ + NADPH + Trans-Dec-2-enoyl-[acyl-carrier protein] -> Decanoyl-ACP (n-C10:0ACP) + NADP+ in the cytosol. Enoyl-[acyl-carrier-protein] reductase (NADPH) (n-C10:0) (EC 2.3.1.86), encoded by WP_035005553.1 or WP_035007079.1.
- Trans-Dec-2-enoyl-[acyl-carrier protein] <-> Cis-dec-3-enoyl-[acyl-carrier protein] (n-C10:1) in the cytosol. Trans-2-decenoyl-ACP isomerase, encoded by WP_035005555.1 or WP_035005988.1.
- Cis-dec-3-enoyl-[acyl-carrier protein] (n-C10:1) + H+ + Malonyl-[acyl-carrier protein] -> 3-oxo-cis-dodec-5-enoyl-[acyl-carrier protein] + Acyl carrier protein + CO2 in the cytosol. 3-oxoacyl-[acyl-carrier-protein] synthase (n-C12:1) (EC 2.3.1.41), encoded by WP_035005554.1 or WP_035005929.1 or WP_035007266.1.
- 3-oxo-cis-dodec-5-enoyl-[acyl-carrier protein] + H+ + NADPH -> (R)-3-hydroxy-cis-dodec-5-enoyl-[acyl-carrier protein] + NADP+ in the cytosol. 3-oxoacyl-[acyl-carrier-protein] reductase (n-C12:1) (EC 1.1.1.100), encoded by WP_035007244.1 or WP_035007264.1.
- (R)-3-hydroxy-cis-dodec-5-enoyl-[acyl-carrier protein] -> H2O + Trans-3-cis-5-dodecenoyl-[acyl-carrier protein] in the cytosol. 3-hydroxyacyl-[acyl-carrier-protein] dehydratase (n-C12:1) (EC 4.2.1.61), encoded by WP_035005555.1 or WP_035005988.1.
- H+ + NADH + Trans-3-cis-5-dodecenoyl-[acyl-carrier protein] -> Cis-dodec-5-enoyl-[acyl-carrier protein] (n-C12:1) + NAD+ in the cytosol. Enoyl-[acyl-carrier-protein] reductase (NADH) (n-C12:1) (EC 1.3.1.9), encoded by WP_035005553.1 or WP_035007079.1.
- Cis-dodec-5-enoyl-[acyl-carrier protein] (n-C12:1) + H+ + Malonyl-[acyl-carrier protein] -> 3-oxo-cis-myristol-7-eoyl-[acyl-carrier protein] + Acyl carrier protein + CO2 in the cytosol. 3-oxoacyl-[acyl-carrier-protein] synthase (n-C14:1) (EC 2.3.1.41), encoded by WP_035005554.1 or WP_035005929.1 or WP_035007266.1.
- 3-oxo-cis-myristol-7-eoyl-[acyl-carrier protein] + H+ + NADPH -> (R)-3-hydroxy-cis-myristol-7-eoyl-[acyl-carrier protein] + NADP+ in the cytosol. 3-oxoacyl-[acyl-carrier-protein] reductase (n-C14:1) (EC 1.1.1.100), encoded by WP_035007244.1 or WP_035007264.1.
- (R)-3-hydroxy-cis-myristol-7-eoyl-[acyl-carrier protein] -> H2O + Trans-3-cis-7-myristoleoyl-[acyl-carrier protein] in the cytosol. 3-hydroxyacyl-[acyl-carrier-protein] dehydratase (n-C14:1) (EC 4.2.1.61), encoded by WP_035005555.1 or WP_035005988.1.
- H+ + NADH + Trans-3-cis-7-myristoleoyl-[acyl-carrier protein] -> NAD+ + Cis-tetradec-7-enoyl-[acyl-carrier protein] (n-C14:1) in the cytosol. Enoyl-[acyl-carrier-protein] reductase (NADH) (n-C14:1) (EC 1.3.1.9), encoded by WP_035005553.1 or WP_035007079.1.
- H+ + NADPH + Trans-3-cis-7-myristoleoyl-[acyl-carrier protein] -> NADP+ + Cis-tetradec-7-enoyl-[acyl-carrier protein] (n-C14:1) in the cytosol. Enoyl-[acyl-carrier-protein] reductase (NADPH) (n-C14:1) (EC 1.3.1.10), encoded by WP_035005553.1 or WP_035007079.1.
- H+ + NADPH + Trans-3-cis-5-dodecenoyl-[acyl-carrier protein] -> Cis-dodec-5-enoyl-[acyl-carrier protein] (n-C12:1) + NADP+ in the cytosol. Enoyl-[acyl-carrier-protein] reductase (NADPH) (n-C12:1) (EC 1.3.1.10), encoded by WP_035005553.1 or WP_035007079.1.
- H+ + NADPH + Trans-Oct-2-enoyl-[acyl-carrier protein] -> NADP+ + Octanoyl-ACP (n-C8:0ACP) in the cytosol. Enoyl-[acyl-carrier-protein] reductase (NADPH) (n-C8:0) (EC 2.3.1.86), encoded by WP_035005553.1 or WP_035007079.1.
- H+ + NADPH + Trans-Hex-2-enoyl-[acyl-carrier protein] -> Hexanoyl-ACP (n-C6:0ACP) + NADP+ in the cytosol. Enoyl-[acyl-carrier-protein] reductase (NADPH) (n-C6:0) (EC 2.3.1.86), encoded by WP_035005553.1 or WP_035007079.1.
- But-2-enoyl-[acyl-carrier protein] + H+ + NADPH -> Butyryl-ACP (n-C4:0ACP) + NADP+ in the cytosol. Enoyl-[acyl-carrier-protein] reductase (NADPH) (n-C4:0) (EC 2.3.1.86), encoded by WP_035005553.1 or WP_035007079.1.
- 2 D-Alanine + ATP <-> ADP + D-Alanyl-D-alanine + H+ + Phosphate in the cytosol. D-alanine-D-alanine ligase (reversible) (EC 6.3.2.4), encoded by WP_035006183.1.
- D-Alanyl-D-alanine + ATP + UDP-N-acetylmuramoyl-L-alanyl-D-gamma-glutamyl-meso-2,6-diaminopimelate -> ADP + H+ + Phosphate + UDP-N-acetylmuramoyl-L-alanyl-D-glutamyl-meso-2,6-diaminopimeloyl-D-alanyl-D-alanine in the cytosol. UDP-N-acetylmuramoyl-L-alanyl-D-glutamyl-meso-2,6-diaminopimeloyl-D-alanyl-D-alanine synthetase (EC 6.3.2.10), encoded by WP_035006192.1.
- Undecaprenyl phosphate + UDP-N-acetylmuramoyl-L-alanyl-D-glutamyl-meso-2,6-diaminopimeloyl-D-alanyl-D-alanine -> Undecaprenyl-diphospho-N-acetylmuramoyl-L-alanyl-D-glutamyl-meso-2,6-diaminopimeloyl-D-alanyl-D-alanine + UMP in the cytosol. Phospho-N-acetylmuramoyl-pentapeptide-transferase (meso-2,6-diaminopimelate) (EC 2.7.8.13), encoded by WP_035006694.1.
- UDP-N-acetyl-D-glucosamine + Undecaprenyl-diphospho-N-acetylmuramoyl-L-alanyl-D-glutamyl-meso-2,6-diaminopimeloyl-D-alanyl-D-alanine -> H+ + Undecaprenyl-diphospho-N-acetylmuramoyl-(N-acetylglucosamine)-L-ala-D-glu-meso-2,6-diaminopimeloyl-D-ala-D-ala + UDP in the cytosol. UDP-N-acetylglucosamine-N-acetylmuramyl-(pentapeptide)pyrophosphoryl-undecaprenol N-acetylglucosamine transferase (EC 2.4.1.227), encoded by WP_035006187.1.
- Undecaprenyl-diphospho-N-acetylmuramoyl-(N-acetylglucosamine)-L-ala-D-glu-meso-2,6-diaminopimeloyl-D-ala-D-ala [cytosol] <-> Undecaprenyl-diphospho-N-acetylmuramoyl-(N-acetylglucosamine)-L-ala-D-glu-meso-2,6-diaminopimeloyl-D-ala-D-ala [extracellular space]. PBP substrate translocator, no gene assigned.
- Ethanolamine -> Acetaldehyde + Ammonium in the cytosol. Ethanolamine ammonia-lyase (EC 4.3.1.7), no gene assigned.
- H2O + Octadecenoyl-CoA (n-C18:1CoA) -> CoA + H+ + Octadecenoate (n-C18:1) in the cytosol. Fatty-acid-CoA thioesterase (octadecenoate), no gene assigned.
- ATP [cytosol] + CoA [cytosol] + Dodecanoate (n-C12:0) [periplasm] + H+ [periplasm] -> AMP [cytosol] + Dodecanoyl-CoA (n-C12:0CoA) [cytosol] + H+ [cytosol] + Diphosphate [cytosol]. Fatty-acid-CoA ligase (dodecanoate transport via vectoral Co-A coupling), no gene assigned.
- ATP [cytosol] + CoA [cytosol] + H+ [periplasm] + Tetradecenoate (n-C14:1) [periplasm] -> AMP [cytosol] + H+ [cytosol] + Diphosphate [cytosol] + Tetradecenoyl-CoA (n-C14:1CoA) [cytosol]. Fatty-acid-CoA ligase (tetradecenoate transport via vectoral Co-A coupling), no gene assigned.
- H2O + Tetradecenoyl-CoA (n-C14:1CoA) -> CoA + H+ + Tetradecenoate (n-C14:1) in the cytosol. Fatty-acid-CoA thioesterase (tetradecenoate), no gene assigned.
- ATP [cytosol] + CoA [cytosol] + H+ [periplasm] + Hexadecenoate (n-C16:1) [periplasm] -> AMP [cytosol] + H+ [cytosol] + Hexadecenoyl-CoA (n-C16:1CoA) [cytosol] + Diphosphate [cytosol]. Fatty-acid-CoA ligase (hexadecenoate transport via vectoral Co-A coupling), no gene assigned.
- H2O + Hexadecenoyl-CoA (n-C16:1CoA) -> CoA + H+ + Hexadecenoate (n-C16:1) in the cytosol. Fatty-acid-CoA thioesterase (hexadecenoate), no gene assigned.
- ATP [cytosol] + CoA [cytosol] + H+ [periplasm] + Octadecanoate (n-C18:0) [periplasm] -> AMP [cytosol] + H+ [cytosol] + Diphosphate [cytosol] + Stearoyl-CoA (n-C18:0CoA) [cytosol]. Fatty-acid-CoA ligase (octadecanoate transport via vectoral Co-A coupling), no gene assigned.
- Acetyl-CoA + D-Glucosamine 1-phosphate -> N-Acetyl-D-glucosamine 1-phosphate + CoA + H+ in the cytosol. Glucosamine-1-phosphate N-acetyltransferase (EC 2.3.1.157), encoded by WP_035005719.1.
- N-Acetyl-D-glucosamine 1-phosphate + H+ + UTP -> Diphosphate + UDP-N-acetyl-D-glucosamine in the cytosol. UDP-N-acetylglucosamine diphosphorylase (EC 2.7.7.23), encoded by WP_035005719.1.
- Phosphoenolpyruvate + UDP-N-acetyl-D-glucosamine -> Phosphate + UDP-N-acetyl-3-O-(1-carboxyvinyl)-D-glucosamine in the cytosol. UDP-N-acetylglucosamine 1-carboxyvinyltransferase (EC 2.5.1.7), encoded by WP_035006590.1.
- H+ + NADPH + UDP-N-acetyl-3-O-(1-carboxyvinyl)-D-glucosamine -> NADP+ + UDP-N-acetylmuramate in the cytosol. UDP-N-acetylenolpyruvoylglucosamine reductase (EC 1.3.1.98), encoded by WP_035006184.1.
- L-Alanine + ATP + UDP-N-acetylmuramate -> ADP + H+ + Phosphate + UDP-N-acetylmuramoyl-L-alanine in the cytosol. UDP-N-acetylmuramoyl-L-alanine synthetase (EC 6.3.2.8), encoded by WP_035006186.1.
- ATP + D-Glutamate + UDP-N-acetylmuramoyl-L-alanine -> ADP + H+ + Phosphate + UDP-N-acetylmuramoyl-L-alanyl-D-glutamate in the cytosol. UDP-N-acetylmuramoyl-L-alanyl-D-glutamate synthetase (EC 6.3.2.9), encoded by WP_035006191.1.
- Meso-2,6-Diaminoheptanedioate + ATP + UDP-N-acetylmuramoyl-L-alanyl-D-glutamate -> ADP + H+ + Phosphate + UDP-N-acetylmuramoyl-L-alanyl-D-gamma-glutamyl-meso-2,6-diaminopimelate in the cytosol. UDP-N-acetylmuramoyl-L-alanyl-D-glutamyl-meso-2,6-diaminopimelate synthetase (EC 6.3.2.13), encoded by WP_035006194.1.
- D-Glucose 1-phosphate + H+ + UTP -> Diphosphate + UDPglucose in the cytosol. UTP-glucose-1-phosphate uridylyltransferase (irreversible) (EC 2.7.7.9), encoded by WP_035006290.1.
- D-Fructose 6-phosphate + L-Glutamine -> D-Glucosamine 6-phosphate + L-Glutamate in the cytosol. Glutamine-fructose-6-phosphate transaminase (EC 2.6.1.16), encoded by WP_035005720.1.
- D-Glucosamine 1-phosphate <-> D-Glucosamine 6-phosphate in the cytosol. Phosphoglucosamine mutase (EC 5.4.2.10), encoded by WP_035006571.1.
- D-Glutamate <-> L-Glutamate in the cytosol. Glutamate racemase (EC 5.1.1.3), encoded by WP_035005806.1.
- H2O + Two disacharide linked murein units, pentapeptide crosslinked tetrapeptide (A2pm->D-ala) (middle of chain) -> D-Alanine + Two disacharide linked murein units, tetrapeptide corsslinked tetrapeptide (A2pm->D-ala) (middle of chain) in the extracellular space. Murein D,D-carboxypeptidase (murein5px4p) (periplasm) (EC 3.4.16.4), encoded by WP_035006448.1.
- H2O + Three disacharide linked murein units (pentapeptide crosslinked tetrapeptide (A2pm->D-ala) tetrapeptide corsslinked tetrapeptide (A2pm->D-ala)) (middle of chain) -> D-Alanine + Three disacharide linked murein units (tetrapeptide crosslinked tetrapeptide (A2pm->D-ala) & tetrapeptide corsslinked tetrapeptide (A2pm->D-ala)) (middle of chain) in the extracellular space. Murein D,D-carboxypeptidase (murein5px4px4p) (periplasm) (EC 3.4.16.4), encoded by WP_035006448.1.
- H2O + Two linked disacharide pentapeptide murein units (uncrosslinked, middle of chain) -> D-Alanine + Two linked disacharide pentapeptide and tetrapeptide murein units (uncrosslinked, middle of chain) in the extracellular space. Murein D,D-carboxypeptidase (murein5p5p) (periplasm) (EC 3.4.16.4), encoded by WP_035006448.1.
- H2O + Two linked disacharide pentapeptide and tetrapeptide murein units (uncrosslinked, middle of chain) -> D-Alanine + Two linked disacharide tetrapeptide murein units (uncrosslinked, middle of chain) in the extracellular space. Murein D,D-carboxypeptidase (murein5p4p) (periplasm) (EC 3.4.16.4), encoded by WP_035006448.1.
- H2O + Two linked disacharide pentapeptide and tripeptide murein units (uncrosslinked, middle of chain) -> D-Alanine + Two linked disacharide tetrapeptide and tripeptide murein units (uncrosslinked, middle of chain) in the extracellular space. Murein D,D-carboxypeptidase (murein5p3p) (periplasm) (EC 3.4.16.4), encoded by WP_035006448.1.
- H2O + 1D-myo-Inositol 1-phosphate -> Myo-Inositol + Phosphate in the cytosol. Myo-inositol 1-phosphatase (EC 3.1.3.25), encoded by WP_035006560.1.
- H2O + Undecaprenyl diphosphate -> H+ + Phosphate + Undecaprenyl phosphate in the cytosol. Undecaprenyl-diphosphatase, encoded by WP_035007260.1.